A KEGG organism pathway
Organism: Syntrophotalea acetylenivorans (Prokaryotes > Bacteria > Thermodesulfobacteriota > Syntrophotalea)
Projected from a reference pathway through KEGG orthologs, so not all of it need apply to this organism.

## Reaction sequence 1
(1) D-Glucose 1-phosphate => dTDP-glucose. dTTP + D-Glucose 1-phosphate <=> Diphosphate + dTDP-glucose (R02328, EC 2.7.7.24). Catalysed by glucose-1-phosphate thymidylyltransferase: A7E78_00355, A7E78_10765, A7E78_01440.
(2) dTDP-glucose => dTDP-4-oxo-6-deoxy-D-glucose. dTDP-glucose <=> dTDP-4-oxo-6-deoxy-D-glucose + H2O (R06513, EC 4.2.1.46). Catalysed by dTDP-glucose 4,6-dehydratase: A7E78_00350, A7E78_01430.
(3) dTDP-4-oxo-6-deoxy-D-glucose <=> dTDP-4-dehydro-beta-L-rhamnose (R06514, EC 5.1.3.13). Catalysed by dTDP-4-dehydrorhamnose 3,5-epimerase: A7E78_00360, A7E78_01445.
(4) dTDP-4-dehydro-beta-L-rhamnose => dTDP-L-rhamnose. dTDP-L-rhamnose + NADP+ <=> dTDP-4-dehydro-beta-L-rhamnose + NADPH + H+ (R02777, EC 1.1.1.133). Catalysed by dTDP-4-dehydrorhamnose reductase: A7E78_01435.

## Compounds on the reference map, across all species
D-Glucose 1-phosphate; dTDP-4-dehydro-beta-L-rhamnose; dTDP-glucose; dTDP-6-deoxy-beta-L-talose; dTDP-L-rhamnose; dTDP-4-amino-4,6-dideoxy-D-glucose; dTDP-D-glucuronate; dTDP-3,4-dioxo-2,6-dideoxy-D-glucose; dTDP-D-fucose; dTDP-4-dimethylamino-4,6-dideoxy-5-C-methyl-D-allose; dTDP-4-oxo-5-C-methyl-L-rhamnose; dTDP-4-amino-4,6-dideoxy-5-C-methyl-D-allose; dTDP-4-oxo-6-deoxy-D-glucose; dTDP-3-oxo-6-deoxy-D-glucose; dTDP-3-oxo-4,6-dideoxy-D-glucose; dTDP-3-amino-3,4,6-trideoxy-D-glucose; dTDP-D-desosamine; dTDP-6-deoxy-D-allose; dTDP-3-methyl-4-oxo-2,6-dideoxy-L-allose; dTDP-L-mycarose; Maltol; dTDP-L-megosamine; dTDP-L-olivose; dTDP-L-oleandrose; dTDP-4-oxo-2,6-dideoxy-D-glucose; dTDP-3-amino-3,6-dideoxy-D-glucose; dTDP-4-oxo-6-deoxy-D-allose; dTDP-4-oxo-2,6-dideoxy-L-mannose; dTDP-4-oxo-2,6-dideoxy-D-allose; dTDP-D-mycaminose; dTDP-3-amino-2,3,6-trideoxy-4-keto-D-glucose; dTDP-5-dimethyl-L-lyxose; dTDP-3-oxo-2,6-dideoxy-D-glucose; dTDP-2,6-dideoxy-D-kanosamine; dTDP-D-angolosamine; dTDP-4-oxo-2,3,6-trideoxy-D-glucose; dTDP-4-amino-2,3,4,6-tetradeoxy-D-glucose; dTDP-D-forosamine; dTDP-3-methyl-4-oxo-2,6-dideoxy-D-glucose; dTDP-3-amino-3,6-dideoxy-alpha-D-galactopyranose; dTDP-3-dimethylamino-3,6-dideoxy-alpha-D-galactopyranose; dTDP-3-dehydro-6-deoxy-alpha-D-galactopyranose; dTDP-3-acetamido-3,6-dideoxy-alpha-D-galactopyranose; dTDP-alpha-D-fucofuranose; dTDP-3-O-methyl-4-oxo-2,6-dideoxy-L-mannose; dTDP-3-N,N-dimethylamino-2,3,6-trideoxy-4-keto-D-glucose; dTDP-3-N,N-dimethylamino-4-oxo-2,3,6-trideoxy-L-allose; dTDP-4-hydroxyamino-4,6-dideoxy-alpha-D-glucose; dTDP-4-deoxy-4-thio-alpha-D-digitoxose; dTDP-3-O-methyl-beta-L-rhamnose; dTDP-4-oxo-alpha-D-xylose; dTDP-4-oxo-2-deoxy-alpha-D-pentos-2-ene; dTDP-4-oxo-2-deoxy-beta-L-xylose; dTDP-4-amino-2,4-dideoxy-beta-L-xylose; dTDP-4-methylamino-2,4-dideoxy-beta-L-xylose; dTDP-4-ethylamino-3-O-methyl-2,4-dideoxy-L-threo-pentopyranose; dTDP-3-methyl-4-oxo-alpha-D-ribopyranose; dTDP-madurosamine

This pathway is Polyketide sugar unit biosynthesis - Syntrophotalea acetylenivorans.
KEGG pathway pef00523
Class: Metabolism > Metabolism of terpenoids and polyketides

## Modules complete in this genome
- dTDP-L-Rha biosynthesis, Glc-1P => dTDP-L-Rha (M00793)

## Related pathways
- Novobiocin biosynthesis; Amino sugar and nucleotide sugar metabolism; Streptomycin biosynthesis
